Isopentenyl diphosphate biosynthesis via mevalonate pathway in Fundicoccus ignavus

Class: Isoprenoid biosynthesis. Proteins placed by automatic annotation (unreviewed entries).

Other members. Genes: mvk (GIY09_10055, A0A6I2GEB3), GIY09_10045 (A0A6I2GRT5)
